# Mismatch repair - Thermococcus camini
KEGG pathway tcq03430
Organism: Thermococcus camini (Prokaryotes > Archaea > Methanobacteriota > Thermococcus)
Genes are placed on KEGG's reference pathway by orthology. The organism may not use every step.
Class: Genetic Information Processing > Replication and repair

[Genes]
  mutS (TIRI35C_1122): DNA-binding protein MutS2 [K07456]
  TIRI35C_0901: SsDNA-specific exonuclease [K07462; EC 3.1.-.-]
  pcn (TIRI35C_1235): DNA polymerase sliding clamp [K04802]
  lig (TIRI35C_2015): DNA ligase [K10747; EC 6.5.1.1, 6.5.1.6, 6.5.1.7]
